# Dca39623 targets

Organism: Dianthus caryophyllus
Source: PlantRegMap
Method: promoter scan with the factor's binding motif, no further support

Genes with the motif in their promoter (659):
Dca10013, Dca10355, Dca10363, Dca10413, Dca10544, Dca10631, Dca10708, Dca10715, Dca10804, Dca10958, Dca11113, Dca11120, Dca11153, Dca11232, Dca11270, Dca11332, Dca11336, Dca11415, Dca11672, Dca11860, Dca11974, Dca12124, Dca12172, Dca12239, Dca12305,
Dca1231, Dca12534, Dca12613, Dca12623, Dca12767, Dca12799, Dca12821, Dca13037, Dca13179, Dca13337, Dca13396, Dca13440, Dca13615, Dca13623, Dca13633, Dca13694, Dca13730, Dca13774, Dca13823, Dca13932, Dca13996, Dca14008, Dca14041, Dca141, Dca14173,
Dca14253, Dca14534, Dca14824, Dca14903, Dca14971, Dca14986, Dca1507, Dca15075, Dca15112, Dca15125, Dca15126, Dca15128, Dca15131, Dca15132, Dca1524, Dca15363, Dca15481, Dca15544, Dca15548, Dca1557, Dca15624, Dca15682, Dca15683, Dca15904, Dca15981,
Dca16073, Dca16251, Dca16262, Dca16552, Dca16667, Dca16914, Dca16925, Dca16935, Dca16970, Dca17076, Dca17086, Dca17089, Dca1726, Dca17274, Dca17503, Dca17520, Dca17592, Dca17666, Dca17683, Dca17708, Dca17908, Dca18011, Dca18141, Dca18284, Dca18398,
Dca18418, Dca18453, Dca18463, Dca18508, Dca18533, Dca18555, Dca187, Dca1872, Dca18823, Dca18825, Dca18920, Dca19063, Dca19067, Dca19136, Dca19159, Dca19335, Dca19355, Dca19423, Dca19749, Dca19754, Dca19876, Dca19892, Dca19994, Dca20020, Dca20157,
Dca20318, Dca20319, Dca20443, Dca2047, Dca20546, Dca20550, Dca20560, Dca20572, Dca20584, Dca2073, Dca20746, Dca20747, Dca20891, Dca21102, Dca21140, Dca21157, Dca21177, Dca21191, Dca21510, Dca21578, Dca21603, Dca21664, Dca21690, Dca21736, Dca21759,
Dca21884, Dca21937, Dca21964, Dca22047, Dca22161, Dca22186, Dca22329, Dca2242, Dca22508, Dca22545, Dca22588, Dca22739, Dca22740, Dca22819, Dca22825, Dca22954, Dca23, Dca23051, Dca23380, Dca23513, Dca23531, Dca23576, Dca23609, Dca23682, Dca23773,
Dca24183, Dca24283, Dca24529, Dca2457, Dca24585, Dca25163, Dca25403, Dca25436, Dca25511, Dca25628, Dca25721, Dca25850, Dca25988, Dca26049, Dca26187, Dca26202, Dca26220, Dca26361, Dca26370, Dca26485, Dca26526, Dca2655, Dca26663, Dca26764, Dca26803,
Dca26854, Dca27163, Dca27235, Dca2732, Dca27400, Dca27469, Dca27490, Dca27524, Dca27525, Dca2781, Dca27896, Dca2805, Dca28074, Dca28081, Dca2822, Dca2823, Dca28249, Dca2825, Dca28303, Dca28338, Dca28353, Dca28461, Dca28507, Dca28580, Dca28707,
Dca28767, Dca28815, Dca28831, Dca2887, Dca28944, Dca29023, Dca29062, Dca29092, Dca29153, Dca29348, Dca29510, Dca29543, Dca29583, Dca29624, Dca29720, Dca2975, Dca29753, Dca29781, Dca29836, Dca29842, Dca30051, Dca30076, Dca30077, Dca30085, Dca30198,
Dca30243, Dca30304, Dca30514, Dca30805, Dca31064, Dca3114, Dca3128, Dca31421, Dca31624, Dca31640, Dca31788, Dca31899, Dca31988, Dca3209, Dca3221, Dca32828, Dca32909, Dca330, Dca33004, Dca3318, Dca33296, Dca33420, Dca33748, Dca33870, Dca3391,
Dca34205, Dca3422, Dca34242, Dca34484, Dca34731, Dca34805, Dca34850, Dca34945, Dca34949, Dca34956, Dca35108, Dca35265, Dca35316, Dca35570, Dca35579, Dca35621, Dca35863, Dca36130, Dca36175, Dca36232, Dca36357, Dca36370, Dca3641, Dca36484, Dca36750,
Dca3684, Dca36909, Dca37001, Dca37014, Dca37047, Dca37131, Dca37156, Dca37235, Dca37342, Dca37529, Dca37581, Dca37621, Dca37641, Dca37841, Dca37864, Dca37947, Dca37971, Dca38105, Dca3812, Dca38167, Dca38301, Dca3832, Dca38462, Dca38464, Dca38585,
Dca38719, Dca38731, Dca38746, Dca38838, Dca38968, Dca3897, Dca39156, Dca39171, Dca39499, Dca39543, Dca39580, Dca39627, Dca39654, Dca39713, Dca39729, Dca3979, Dca39882, Dca40278, Dca40330, Dca4060, Dca40698, Dca40784, Dca40961, Dca4109, Dca41148,
Dca4119, Dca41404, Dca41440, Dca41513, Dca41549, Dca41686, Dca41891, Dca42020, Dca42070, Dca42114, Dca42194, Dca42254, Dca4228, Dca4233, Dca4255, Dca42581, Dca42618, Dca42668, Dca42780, Dca4281, Dca42919, Dca43197, Dca43267, Dca43306, Dca43320,
Dca43384, Dca43440, Dca43487, Dca43515, Dca43538, Dca43698, Dca43749, Dca43896, Dca44069, Dca44272, Dca44343, Dca44406, Dca44499, Dca445, Dca44514, Dca44520, Dca44677, Dca44683, Dca44813, Dca44899, Dca44929, Dca45016, Dca45018, Dca45143, Dca45253,
Dca45342, Dca45355, Dca45379, Dca45384, Dca45406, Dca45528, Dca45529, Dca45583, Dca45585, Dca45656, Dca45716, Dca4574, Dca45748, Dca45802, Dca45920, Dca46173, Dca46207, Dca46249, Dca46335, Dca46454, Dca46476, Dca46584, Dca46658, Dca46703, Dca46712,
Dca46802, Dca46902, Dca46925, Dca46958, Dca46963, Dca47005, Dca47014, Dca47061, Dca4728, Dca47301, Dca47437, Dca47466, Dca475, Dca4764, Dca47727, Dca47879, Dca48068, Dca48111, Dca48188, Dca48274, Dca48276, Dca48296, Dca48625, Dca48660, Dca48661,
Dca48675, Dca48683, Dca48694, Dca48856, Dca48868, Dca48929, Dca48932, Dca48935, Dca48996, Dca49015, Dca49186, Dca49333, Dca4947, Dca49557, Dca49681, Dca49878, Dca49956, Dca50234, Dca50235, Dca50277, Dca50333, Dca50580, Dca50583, Dca50586, Dca50593,
Dca50635, Dca50724, Dca50923, Dca50938, Dca50958, Dca50972, Dca5102, Dca51131, Dca51450, Dca51579, Dca51808, Dca52082, Dca52170, Dca52199, Dca52238, Dca52239, Dca52302, Dca52393, Dca5245, Dca52479, Dca52538, Dca52602, Dca52727, Dca52740, Dca5284,
Dca5302, Dca53049, Dca53065, Dca53125, Dca53253, Dca53276, Dca53492, Dca53587, Dca53615, Dca53673, Dca53759, Dca53811, Dca53919, Dca53990, Dca53998, Dca54105, Dca5421, Dca54291, Dca54337, Dca54356, Dca54360, Dca54408, Dca54562, Dca54637, Dca5469,
Dca54700, Dca54856, Dca54927, Dca54984, Dca55065, Dca55153, Dca55187, Dca55304, Dca55344, Dca55396, Dca554, Dca55475, Dca55555, Dca55626, Dca55646, Dca55919, Dca55936, Dca55943, Dca56256, Dca56271, Dca56294, Dca56299, Dca56426, Dca56508, Dca56548,
Dca56557, Dca5667, Dca56758, Dca56767, Dca56850, Dca5692, Dca56949, Dca5699, Dca57030, Dca57071, Dca57149, Dca57251, Dca57369, Dca57445, Dca57475, Dca57551, Dca57555, Dca57678, Dca57682, Dca57725, Dca58038, Dca5807, Dca58276, Dca58461, Dca58464,
Dca58478, Dca58637, Dca58736, Dca58738, Dca5874, Dca58791, Dca58918, Dca58972, Dca59014, Dca59171, Dca59194, Dca59206, Dca59303, Dca59350, Dca59399, Dca59405, Dca59474, Dca5955, Dca59589, Dca59715, Dca59779, Dca60011, Dca60052, Dca60212, Dca60222,
Dca60612, Dca60662, Dca60704, Dca60774, Dca60778, Dca60952, Dca60998, Dca61059, Dca61153, Dca61263, Dca61275, Dca61326, Dca61393, Dca61412, Dca61475, Dca61534, Dca6203, Dca6218, Dca62368, Dca62551, Dca62554, Dca62594, Dca6540, Dca6541, Dca655,
Dca6572, Dca6733, Dca6988, Dca7047, Dca7146, Dca7176, Dca7390, Dca7413, Dca746, Dca7906, Dca8222, Dca8350, Dca8359, Dca8368, Dca8641, Dca8812, Dca8830, Dca8847, Dca89, Dca9078, Dca9115, Dca9267, Dca9280, Dca9284, Dca9315,
Dca9327, Dca9358, Dca94, Dca9402, Dca9458, Dca9496, Dca9706, Dca9897, Dca9919
